L-proline degradation into L-glutamate in Afipia clevelandensis ATCC 49720

Class: Amino-acid degradation. Proteins placed by automatic annotation (unreviewed entries).

Sub-pathway: L-glutamate from L-proline
Step 2 of 2: L-glutamate gamma-semialdehyde dehydrogenase (EC 1.2.1.88); proline dehydrogenase (EC 1.5.5.2). Genes: HMPREF9696_03482 (K8NW87)
  L-glutamate 5-semialdehyde + NAD(+) + H2O = L-glutamate + NADH + 2 H(+) [RHEA:30235]
  L-proline + a quinone = (S)-1-pyrroline-5-carboxylate + a quinol + H(+) [RHEA:23784]
